A KEGG organism pathway
Organism: Drosophila serrata (Eukaryotes > Animals > Insects > Diptera)
The steps and any description are KEGG's general ones. This genome's genes are matched to them by orthology.

Reaction sequence 1:
1) Ethanolamine => Ethanolamine phosphate. ATP + Ethanolamine <=> ADP + Ethanolamine phosphate (R01468, EC 2.7.1.82). Catalysed by ethanolamine kinase: eas (110184254); choline/ethanolamine kinase: 110185085.
2) Ethanolamine phosphate => CDP-ethanolamine. CTP + Ethanolamine phosphate <=> Diphosphate + CDP-ethanolamine (R02038, EC 2.7.7.14). Catalysed by ethanolamine-phosphate cytidylyltransferase: Pect (110185708).
3) CDP-ethanolamine => Phosphatidylethanolamine. CDP-ethanolamine + 1,2-Diacyl-sn-glycerol <=> CMP + Phosphatidylethanolamine (R02057, EC 2.7.8.1). Catalysed by ethanolaminephosphotransferase: 110176851, 110185953.

Reaction sequence 2 (genes listed for only part of it):
1) Choline => Choline phosphate. ATP + Choline <=> ADP + Choline phosphate (R01021, EC 2.7.1.32). Catalysed by choline/ethanolamine kinase: 110185085.
2) Choline phosphate => CDP-choline. CTP + Choline phosphate <=> Diphosphate + CDP-choline (R01890, EC 2.7.7.15). Catalysed by choline-phosphate cytidylyltransferase: Pcyt1 (110178732), Pcyt2 (110178734).
3) CDP-choline => Phosphatidylcholine. Reaction R01321. No gene is listed for this step.

Reaction sequence 3 (genes listed for only part of it):
1) Phosphatidate => CDP-diacylglycerol. CTP + Phosphatidate <=> Diphosphate + CDP-diacylglycerol (R01799, EC 2.7.7.41). Catalysed by phosphatidate cytidylyltransferase: Cds (110189084).
2) CDP-diacylglycerol => Phosphatidylserine. Reaction R01800. No gene is listed for this step.
3) Phosphatidylserine => Phosphatidylethanolamine. Phosphatidylserine <=> Phosphatidylethanolamine + CO2 (R02055, EC 4.1.1.65). Catalysed by phosphatidylserine decarboxylase: Pisd (110191424).

Further reactions:
* Choline => Acetylcholine. Acetyl-CoA + Choline <=> CoA + Acetylcholine (R01023, EC 2.3.1.6). Catalysed by choline O-acetyltransferase: ChAT (110186314).
* Acetylcholine => Choline. Acetylcholine + H2O <=> Choline + Acetate (R01026, EC 3.1.1.7). Catalysed by acetylcholinesterase: 110177898, clt (110178488), Ace (110184882), 110187692.
* Phosphatidylcholine => Phosphatidate. Phosphatidylcholine + H2O <=> Phosphatidate + Choline (R01310, EC 3.1.4.4). Catalysed by phospholipase D1/2: Pld (110189471); phospholipase D3/4: Pld3 (110187421), 110187449.
* Phosphatidate => 1,2-Diacyl-sn-glycerol. Phosphatidate + H2O <=> 1,2-Diacyl-sn-glycerol + Orthophosphate (R02239, EC 3.1.3.4). Catalysed by phospholipid phosphatase: wun (110176841), wun2 (110176898), 110190040, 110190330, 110190331, laza (110190332), 110190333; phosphatidate phosphatase LPIN: Lpin (110182415); diacylglycerol diphosphate phosphatase / phosphatidate phosphatase: 110177244.
* 1,2-Diacyl-sn-glycerol => Phosphatidate. ATP + 1,2-Diacyl-sn-glycerol <=> ADP + Phosphatidate (R02240, EC 2.7.1.107). Catalysed by diacylglycerol kinase (ATP): rdgA (110182105), Dgkepsilon (110182204), Dgk (110182957), 110185683, 110191445.
* Phosphatidylcholine => 1-Acyl-sn-glycero-3-phosphocholine. Phosphatidylcholine + H2O <=> 1-Acyl-sn-glycero-3-phosphocholine + Fatty acid (R01315, EC 3.1.1.4). Catalysed by secretory phospholipase A2: GIIIspla2 (110179715), 110183266, 110186852, sPLA2 (110189431), 110189432, GXIVsPLA2 (110190191); calcium-independent phospholipase A2: iPLA2-VIA (110190566).
* 1-Acyl-sn-glycero-3-phosphocholine => Phosphatidylcholine. Acyl-CoA + 1-Acyl-sn-glycero-3-phosphocholine <=> CoA + Phosphatidylcholine (R01318, EC 2.3.1.23). Catalysed by lysophosphatidylcholine acyltransferase / lyso-PAF acetyltransferase: LPCAT (110179381); lysophospholipid acyltransferase 5: nes (110190107).
* 1-Acyl-sn-glycero-3-phosphocholine => sn-Glycero-3-phosphocholine. 1-Acyl-sn-glycero-3-phosphocholine + H2O <=> sn-Glycero-3-phosphocholine + Fatty acid (R02746, EC 3.1.1.5). Catalysed by lysophospholipase III: 110176827; lysophospholipid hydrolase: sws (110184811).
* sn-Glycero-3-phosphocholine => sn-Glycerol 3-phosphate + Choline. sn-Glycero-3-phosphocholine + H2O <=> Choline + sn-Glycerol 3-phosphate (R01030, EC 3.1.4.2). Catalysed by glycerophosphocholine phosphodiesterase GPCPD1: 110178121.
* sn-Glycerol 3-phosphate <=> Glycerone phosphate. sn-Glycerol 3-phosphate + NAD+ <=> Glycerone phosphate + NADH + H+ (R00842, EC 1.1.1.8). Catalysed by glycerol-3-phosphate dehydrogenase (NAD+): Gpdh2 (110177965), 110179743, Gpdh1 (110183117).
* Glycerone phosphate => Acylglycerone phosphate. Acyl-CoA + Glycerone phosphate <=> CoA + Acylglycerone phosphate (R01013, EC 2.3.1.42). Catalysed by glyceronephosphate O-acyltransferase: Gnpat (110191940).
* 1-Acyl-sn-glycerol 3-phosphate => Phosphatidate. Phosphatidate + CoA <=> 1-Acyl-sn-glycerol 3-phosphate + Acyl-CoA (R02241, EC 2.3.1.51). Catalysed by lysophosphatidate acyltransferase: Agpat1 (110180575); lysophospholipid acyltransferase 1/2: oys (110178010); lysophosphatidic acid acyltransferase / lysophosphatidylinositol acyltransferase: Agpat4 (110188380), Agpat3 (110188601), 110189440.
* sn-Glycerol 3-phosphate <=> Glycerone phosphate. sn-Glycerol 3-phosphate + FAD <=> Glycerone phosphate + FADH2 (R00848, EC 1.1.5.3). Catalysed by glycerol-3-phosphate dehydrogenase: Gpo1 (110178316), Gpo3 (110185971), Gpo2 (110191538).
* sn-Glycerol 3-phosphate => 1-Acyl-sn-glycerol 3-phosphate. sn-Glycerol 3-phosphate + Acyl-CoA <=> 1-Acyl-sn-glycerol 3-phosphate + CoA (R00851, EC 2.3.1.15). Catalysed by glycerol-3-phosphate O-acyltransferase 1/2: mino (110188398); glycerol-3-phosphate O-acyltransferase 3/4: 110176085, Gpat4 (110191547).
* Phosphatidylcholine => Phosphatidylserine. Phosphatidylcholine + L-Serine <=> Phosphatidylserine + Choline (R07377). Catalysed by phosphatidylserine synthase 1: Pss (110184668).
* 2-Acyl-sn-glycero-3-phosphocholine => sn-Glycero-3-phosphocholine. 2-Acyl-sn-glycero-3-phosphocholine + H2O <=> sn-Glycero-3-phosphocholine + Fatty acid (R02747, EC 3.1.1.5). Catalysed by lysophospholipase II: Apt1 (110181226); lysophospholipid hydrolase: sws.
* Phosphatidylethanolamine => Phosphatidate. Phosphatidylethanolamine + H2O <=> Ethanolamine + Phosphatidate (R02051, EC 3.1.4.4). Catalysed by phospholipase D1/2: Pld; phospholipase D3/4: Pld3, 110187449.
* Phosphatidylethanolamine => Ethanolamine phosphate + 1,2-Diacyl-sn-glycerol. Phosphatidylethanolamine + H2O <=> 1,2-Diacyl-sn-glycerol + Ethanolamine phosphate (R02052, EC 3.1.4.62). Catalysed by ceramide phosphoethanolamine synthase / phosphatidylethanolamine phospholipase C: SMSr (110176704), 110182108.
* Ethanolamine phosphate => Acetaldehyde. Ethanolamine phosphate + H2O <=> Acetaldehyde + Ammonia + Orthophosphate (R00748, EC 4.2.3.2). Catalysed by ethanolamine-phosphate phospho-lyase: 110179541.
* Phosphatidylethanolamine => 1-Acyl-sn-glycero-3-phosphoethanolamine. Phosphatidylethanolamine + H2O <=> 1-Acyl-sn-glycero-3-phosphoethanolamine + Fatty acid (R02053, EC 3.1.1.4). Catalysed by secretory phospholipase A2: GIIIspla2, 110183266, 110186852, sPLA2, 110189432, GXIVsPLA2; calcium-independent phospholipase A2: iPLA2-VIA.
* 1-Acyl-sn-glycero-3-phosphoethanolamine => sn-Glycero-3-phosphoethanolamine. 1-Acyl-sn-glycero-3-phosphoethanolamine + H2O <=> Fatty acid + sn-Glycero-3-phosphoethanolamine (R03416, EC 3.1.1.5). Catalysed by lysophospholipid hydrolase: sws.
* sn-Glycero-3-phosphoethanolamine => Ethanolamine + sn-Glycerol 3-phosphate. sn-Glycero-3-phosphoethanolamine + H2O <=> Ethanolamine + sn-Glycerol 3-phosphate (R01470, EC 3.1.4.2). Catalysed by glycerophosphocholine phosphodiesterase GPCPD1: 110178121.
* 1-Acyl-sn-glycero-3-phosphoethanolamine => Phosphatidylethanolamine. Phosphatidylethanolamine + CoA <=> 1-Acyl-sn-glycero-3-phosphoethanolamine + Acyl-CoA (R04480, EC 2.3.1.23). Catalysed by lysophospholipid acyltransferase 5: nes; lysophospholipid acyltransferase 1/2: oys.
* 2-Acyl-sn-glycero-3-phosphoethanolamine => sn-Glycero-3-phosphoethanolamine. 2-Acyl-sn-glycero-3-phosphoethanolamine + H2O <=> Fatty acid + sn-Glycero-3-phosphoethanolamine (R03417, EC 3.1.1.5). Catalysed by lysophospholipase II: Apt1; lysophospholipid hydrolase: sws.
* CDP-diacylglycerol => Phosphatidylglycerophosphate. CDP-diacylglycerol + sn-Glycerol 3-phosphate <=> CMP + Phosphatidylglycerophosphate (R01801, EC 2.7.8.5). Catalysed by CDP-diacylglycerol---glycerol-3-phosphate 3-phosphatidyltransferase: PGS1 (110186949).
* CDP-diacylglycerol + Phosphatidylglycerol => Cardiolipin. Phosphatidylglycerol + CDP-diacylglycerol <=> Cardiolipin + CMP (R02030, EC 2.7.8.41). Catalysed by cardiolipin synthase (CMP-forming): CLS (110186599).
* Monolysocardiolipin => Cardiolipin. Acyl-CoA + Monolysocardiolipin <=> CoA + Cardiolipin (R09037, EC 2.3.1.-). Catalysed by monolysocardiolipin acyltransferase: Taz (110182221).
* CDP-diacylglycerol => 1-Phosphatidyl-D-myo-inositol. CDP-diacylglycerol + myo-Inositol <=> CMP + 1-Phosphatidyl-D-myo-inositol (R01802, EC 2.7.8.11). Catalysed by CDP-diacylglycerol--inositol 3-phosphatidyltransferase: Pis (110187083).
* 1-Acylglycerophosphoinositol => 1-Phosphatidyl-D-myo-inositol. Acyl-CoA + 1-Acylglycerophosphoinositol <=> CoA + 1-Phosphatidyl-D-myo-inositol (R09034, EC 2.3.1.-). Catalysed by lysophospholipid acyltransferase 7: frj (110185044); lysophosphatidic acid acyltransferase / lysophosphatidylinositol acyltransferase: Agpat4, Agpat3, 110189440.
* 1-Acyl-sn-glycero-3-phosphoserine => Phosphatidylserine. Acyl-CoA + 1-Acyl-sn-glycero-3-phosphoserine <=> CoA + Phosphatidylserine (R09035, EC 2.3.1.-). Catalysed by lysophospholipid acyltransferase 5: nes; lysophospholipid acyltransferase 1/2: oys.
* 1-Acyl-sn-glycero-3-phosphoglycerol => Phosphatidylglycerol. Acyl-CoA + 1-Acyl-sn-glycero-3-phosphoglycerol <=> CoA + Phosphatidylglycerol (R09036, EC 2.3.1.-). Catalysed by lysophosphatidylcholine acyltransferase / lyso-PAF acetyltransferase: LPCAT.

This pathway is Glycerophospholipid metabolism - Drosophila serrata.
KEGG pathway dsr00564
Class: Metabolism > Lipid metabolism

Modules complete in this genome:
* Phosphatidylethanolamine (PE) biosynthesis, ethanolamine => PE (M00092)
